Organism: Chauna torquata. Proteins placed by automatic annotation (unreviewed entries).

Sub-pathway: phosphatidylglycerol from CDP-diacylglycerol
Step 1 of 2: CDP-diacylglycerol--glycerol-3-phosphate 1-phosphatidyltransferase (EC 2.7.8.5). Genes: Pgs1 (CHATOR_R07019, A0A7L0KAI3)
  a CDP-1,2-diacyl-sn-glycerol + sn-glycerol 3-phosphate = a 1,2-diacyl-sn-glycero-3-phospho-(1'-sn-glycero-3'-phosphate) + CMP + H(+) [RHEA:12593]

Pathway: phosphatidylglycerol biosynthesis (phospholipid metabolism) in Chauna torquata.
